Citric acid cycle in Enterobacter lignolyticus SCF1
Subsystem of AGORA2 Enterobacter lignolyticus SCF1, a genome-scale metabolic model of Enterobacter lignolyticus SCF1, version 2.01. It holds 24 reactions and 38 genes.

reaction | equation | compartment | EC | gene rule | PMID
ACONTa: aconitase (half-reaction A, Citrate hydro-lyase) | Citrate <-> cis-Aconitate + Water | cytosol | 4.2.1.3 | ENTCL_RS18020 or (ENTCL_RS12500 and ENTCL_RS12500) | -
ACONTb: aconitase (half-reaction B, Isocitrate hydro-lyase) | cis-Aconitate + Water <-> Isocitrate | cytosol | 4.2.1.3 | ENTCL_RS18020 or (ENTCL_RS12500 and ENTCL_RS12500) | -
ICDHy: Isocitrate Dehydrogenase (NADP) | Isocitrate + Nicotinamide adenine dinucleotide phosphate -> 2-Oxoglutarate + Carbon dioxide + Nicotinamide adenine dinucleotide phosphate - reduced | cytosol | 1.1.1.42 | 701347.4.2696_7.peg or 701347.4.2700_7.peg | -
r0163c: 2-oxoglutarate dehydrogenase | 2-Oxoglutarate + proton + Thiamine diphosphate -> 3-Carboxy-1-hydroxypropyl-ThPP + Carbon dioxide | cytosol | 1.2.4.2 | 701347.4.3153_12.peg or 701347.4.3154_11.peg | -
3CARLPDH: 3-Carboxy-1-hydroxypropyl-ThPP:lipoamide | 3-Carboxy-1-hydroxypropyl-ThPP + lipoamide <-> S-Succinyldihydrolipoamide + Thiamine diphosphate | cytosol | 1.2.4.2 | 701347.4.3153_12.peg or 701347.4.3154_11.peg | -
ICL: Isocitrate lyase | Isocitrate -> glyoxylate + Succinate | cytosol | 4.1.3.1 | 701347.4.4228_41.peg | -
SUCD1i: succinate dehydrogenase | Flavin adenine dinucleotide oxidized + Succinate -> Flavin adenine dinucleotide reduced + Fumarate | cytosol | - | ENTCL_RS15440 or ENTCL_RS15435 or ((ENTCL_RS15430 or ENTCL_RS19960) and unknown gene and (ENTCL_RS15425 or ENTCL_RS19965)) or ENTCL_RS19975 or ENTCL_RS08415 or ENTCL_RS19970 | -
FRD2: fumarate reductase | Fumarate + Menaquinol 8 -> Menaquinone 8 + Succinate | cytosol | 1.3.99.1 | 701347.4.4075_22.peg or 701347.4.4076_23.peg or 701347.4.4077_24.peg or 701347.4.4078_26.peg | -
MDH3: Malate dehydrogenase (menaquinone 8 as acceptor) | L-malate + Menaquinone 8 -> Menaquinol 8 + Oxaloacetate | cytosol | 1.1.5.4 | 701347.4.1532_40.peg | -
MDH: Malate Dehydrogenase | L-malate + Nicotinamide adenine dinucleotide <-> proton + Nicotinamide adenine dinucleotide - reduced + Oxaloacetate | cytosol | 1.1.1.299, 1.1.1.37 | 701347.4.491_38.peg | -
OAASr: Oxaloacetate synthase, reversible | Citrate + Coenzyme A + proton <-> Acetyl-CoA + Water + Oxaloacetate | cytosol | 2.3.3.1, 2.3.3.3, 4.1.3.7 | 701347.4.3160.peg | -
PPCK: phosphoenolpyruvate carboxykinase | ATP + Oxaloacetate -> ADP + Carbon dioxide + Phosphoenolpyruvate | cytosol | 4.1.1.49 | ENTCL_RS01665 | -
SUCDimq: succinate dehydrogenase (irreversible) (menaquinone8) | Menaquinone 8 + Succinate -> Fumarate + Menaquinol 8 | cytosol | - | 701347.4.3157_33.peg or 701347.4.3158_29.peg | -
FRD3: fumarate reductase | 2-Demethylmenaquinol 8 + Fumarate -> 2-Demethylmenaquinone 8 + Succinate | cytosol | 1.3.99.1 | 701347.4.4075_22.peg or 701347.4.4076_23.peg or 701347.4.4077_24.peg or 701347.4.4078_26.peg | -
SUCDi: succinate dehydrogenase (irreversible) | Ubiquinone-8 + Succinate -> Fumarate + Ubiquinol-8 | cytosol | 1.3.5.2 | 701347.4.3157_33.peg or 701347.4.3158_29.peg | -
FRD7: fumarate reductase | Fumarate + Ubiquinol-8 -> Ubiquinone-8 + Succinate | cytosol | 1.3.99.1 | - | -
SUCOAS: succinyl-CoA synthetase (ADP-forming) | ATP + Coenzyme A + Succinate <-> ADP + hydrogenphosphate + Succinyl-CoA | cytosol | 6.2.1.5 | 701347.4.3151_20.peg or 701347.4.3152_21.peg | -
r0556ci: succinyl-CoA:enzyme N6-(dihydrolipoyl)lysine S-succinyltransferase, irreversible | dihydrolipoamide + Succinyl-CoA -> S-Succinyldihydrolipoamide + Coenzyme A | cytosol | - | 701347.4.3153_12.peg or 701347.4.3154_11.peg | -
FUM: Fumarase | Fumarate + Water <-> L-malate | cytosol | 4.2.1.2 | 701347.4.1713_35.peg or 701347.4.1752_34.peg or 701347.4.2248_34.peg or 701347.4.2272_36.peg | -
MALFADOi: (S)-Malate:FAD oxidoreductase, irreversible | Flavin adenine dinucleotide oxidized + L-malate -> Flavin adenine dinucleotide reduced + Oxaloacetate | cytosol | - | ENTCL_RS07520 | -
MDH2: Malate dehydrogenase (ubiquinone 8 as acceptor) | L-malate + Ubiquinone-8 -> Oxaloacetate + Ubiquinol-8 | cytosol | 1.1.5.4 | 701347.4.1532_40.peg | -
ME1: malic enzyme (NAD) | L-malate + Nicotinamide adenine dinucleotide -> Carbon dioxide + Nicotinamide adenine dinucleotide - reduced + Pyruvate | cytosol | 1.1.1.38 | ENTCL_RS08400 or ENTCL_RS11675 | -
CITL: Citrate Lyase | Citrate -> Acetate + Oxaloacetate | cytosol | 4.1.3.6 | ENTCL_RS03945 or ENTCL_RS03950 or ENTCL_RS03940 | -
SUCD4: succinate dehyrdogenase | Flavin adenine dinucleotide reduced + Ubiquinone-8 <-> Flavin adenine dinucleotide oxidized + Ubiquinol-8 | cytosol | 1.3.99.1 | ((ENTCL_RS15425 or ENTCL_RS19965) and (ENTCL_RS15430 or ENTCL_RS19960)) or ENTCL_RS15440 or ENTCL_RS15435 | -